Organism: Cameraria ohridella. Proteins placed by automatic annotation (unreviewed entries).

Other members. Genes: L7R2Y8

Pathway: glycolysis (carbohydrate degradation) in Cameraria ohridella.
